A KEGG organism pathway
Organism: Azospirillum doebereinerae (Prokaryotes > Bacteria > Alphaproteobacteria > Azospirillum)
Genes are placed on KEGG's reference pathway by orthology. The organism may not use every step.

Reaction sequence 1
Step 1: Phosphoenolpyruvate + D-Erythrose 4-phosphate => 2-Dehydro-3-deoxy-D-arabino-heptonate 7-phosphate. Phosphoenolpyruvate + D-Erythrose 4-phosphate + H2O <=> 2-Dehydro-3-deoxy-D-arabino-heptonate 7-phosphate + Orthophosphate (R01826, EC 2.5.1.54). Catalysed by 3-deoxy-7-phosphoheptulonate synthase: ACIU1J_07655.
Step 2: 2-Dehydro-3-deoxy-D-arabino-heptonate 7-phosphate => 3-Dehydroquinate. 2-Dehydro-3-deoxy-D-arabino-heptonate 7-phosphate <=> 3-Dehydroquinate + Orthophosphate (R03083, EC 4.2.3.4). Catalysed by 3-dehydroquinate synthase: aroB (ACIU1J_07825).
Step 3: 3-Dehydroquinate <=> 3-Dehydroshikimate. 3-Dehydroquinate <=> 3-Dehydroshikimate + H2O (R03084, EC 4.2.1.10). Catalysed by 3-dehydroquinate dehydratase II: aroQ (ACIU1J_00035), aroQ (ACIU1J_16360).
Step 4: 3-Dehydroshikimate <=> Shikimate. Shikimate + NADP+ <=> 3-Dehydroshikimate + NADPH + H+ (R02413, EC 1.1.1.25). Catalysed by shikimate dehydrogenase: ACIU1J_11535, ACIU1J_12115.
Step 5: Shikimate => Shikimate 3-phosphate. ATP + Shikimate <=> ADP + Shikimate 3-phosphate (R02412, EC 2.7.1.71). Catalysed by shikimate kinase: ACIU1J_07820.
Step 6: Shikimate 3-phosphate <=> 5-O-(1-Carboxyvinyl)-3-phosphoshikimate. Phosphoenolpyruvate + Shikimate 3-phosphate <=> Orthophosphate + 5-O-(1-Carboxyvinyl)-3-phosphoshikimate (R03460, EC 2.5.1.19). Catalysed by 3-phosphoshikimate 1-carboxyvinyltransferase: aroA (ACIU1J_07905).
Step 7: 5-O-(1-Carboxyvinyl)-3-phosphoshikimate => Chorismate. 5-O-(1-Carboxyvinyl)-3-phosphoshikimate <=> Chorismate + Orthophosphate (R01714, EC 4.2.3.5). Catalysed by chorismate synthase: aroC (ACIU1J_07315).

Reaction sequence 2
Step 1: Chorismate => Anthranilate. Chorismate + Ammonia <=> Anthranilate + Pyruvate + H2O (R00985, EC 4.1.3.27). Catalysed by anthranilate synthase component I: trpE (ACIU1J_04920); anthranilate synthase component II: ACIU1J_04945; anthranilate synthase: ACIU1J_06325. Alternatively: Chorismate + L-Glutamine <=> Anthranilate + Pyruvate + L-Glutamate (R00986, EC 4.1.3.27). Catalysed by anthranilate synthase component I: trpE; anthranilate synthase component II: ACIU1J_04945; anthranilate synthase: ACIU1J_06325.
Step 2: Anthranilate <=> N-(5-Phospho-D-ribosyl)anthranilate. N-(5-Phospho-D-ribosyl)anthranilate + Diphosphate <=> Anthranilate + 5-Phospho-alpha-D-ribose 1-diphosphate (R01073, EC 2.4.2.18). Catalysed by anthranilate phosphoribosyltransferase: trpD (ACIU1J_04950).
Step 3: N-(5-Phospho-D-ribosyl)anthranilate <=> 1-(2-Carboxyphenylamino)-1-deoxy-D-ribulose 5-phosphate (R03509, EC 5.3.1.24). Catalysed by phosphoribosylanthranilate isomerase: ACIU1J_10615.
Step 4: 1-(2-Carboxyphenylamino)-1-deoxy-D-ribulose 5-phosphate <=> Indoleglycerol phosphate. 1-(2-Carboxyphenylamino)-1-deoxy-D-ribulose 5-phosphate <=> Indoleglycerol phosphate + CO2 + H2O (R03508, EC 4.1.1.48). Catalysed by indole-3-glycerol phosphate synthase: trpC (ACIU1J_04955).
Step 5: Indoleglycerol phosphate <=> L-Tryptophan. L-Serine + Indoleglycerol phosphate <=> L-Tryptophan + D-Glyceraldehyde 3-phosphate + H2O (R02722, EC 4.2.1.20). Catalysed by tryptophan synthase alpha chain: trpA (ACIU1J_10925); tryptophan synthase beta chain: trpB (ACIU1J_10920).

Reaction sequence 3
Step 1: Chorismate <=> Prephenate (R01715, EC 5.4.99.5). Catalysed by chorismate mutase / prephenate dehydratase: pheA (ACIU1J_24625).
Step 2: Prephenate => Phenylpyruvate. Prephenate <=> Phenylpyruvate + H2O + CO2 (R01373, EC 4.2.1.51, 4.2.1.91). Catalysed by cyclohexadienyl dehydratase: ACIU1J_18450; prephenate dehydratase: ACIU1J_00695; chorismate mutase / prephenate dehydratase: pheA.
Step 3: Phenylpyruvate <=> L-Phenylalanine. L-Phenylalanine + 2-Oxoglutarate <=> Phenylpyruvate + L-Glutamate (R00694, EC 2.6.1.1, 2.6.1.57, 2.6.1.9). Catalysed by aspartate aminotransferase: ACIU1J_07700; histidinol-phosphate aminotransferase: ACIU1J_02290, hisC (ACIU1J_24620); aromatic-amino-acid transaminase: ACIU1J_21955.

Reaction sequence 4
Step 1: Chorismate <=> Prephenate. Reaction R01715 (pheA), as in step 1 of reaction sequence 3.
Step 2: Prephenate => L-Arogenate. Oxaloacetate + L-Arogenate <=> L-Aspartate + Prephenate (R01731, EC 2.6.1.57). Catalysed by aromatic-amino-acid transaminase: ACIU1J_21955.
Step 3: L-Arogenate => L-Tyrosine. L-Arogenate + NAD+ <=> L-Tyrosine + CO2 + NADH + H+ (R00732, EC 1.3.1.43). Catalysed by cyclohexadieny/prephenate dehydrogenase: ACIU1J_20775.

Reaction sequence 5
Step 1: Chorismate <=> Prephenate. Reaction R01715 (pheA), as in step 1 of reaction sequence 3.
Step 2: Prephenate <=> 3-(4-Hydroxyphenyl)pyruvate. Prephenate + NAD+ <=> 3-(4-Hydroxyphenyl)pyruvate + CO2 + NADH + H+ (R01728, EC 1.3.1.12). Catalysed by cyclohexadieny/prephenate dehydrogenase: ACIU1J_20775.
Step 3: 3-(4-Hydroxyphenyl)pyruvate <=> L-Tyrosine. L-Tyrosine + 2-Oxoglutarate <=> 3-(4-Hydroxyphenyl)pyruvate + L-Glutamate (R00734, EC 2.6.1.1, 2.6.1.57, 2.6.1.9). Catalysed by aspartate aminotransferase: ACIU1J_07700; histidinol-phosphate aminotransferase: ACIU1J_02290, hisC; aromatic-amino-acid transaminase: ACIU1J_21955.

Further reactions
- L-Arogenate => L-Phenylalanine. L-Arogenate <=> L-Phenylalanine + H2O + CO2 (R00691, EC 4.2.1.51, 4.2.1.91). Catalysed by cyclohexadienyl dehydratase: ACIU1J_18450; prephenate dehydratase: ACIU1J_00695; chorismate mutase / prephenate dehydratase: pheA.
- 3-Dehydroshikimate => 3,4-Dihydroxybenzoate. 3-Dehydroshikimate <=> 3,4-Dihydroxybenzoate + H2O (R01627, EC 4.2.1.118). Catalysed by 3-dehydroshikimate dehydratase: ACIU1J_16365.
- Shikimate <=> 3-Dehydroshikimate. Shikimate + NAD+ <=> 3-Dehydroshikimate + NADH + H+ (R06847, EC 1.1.1.24). Catalysed by quinate/shikimate dehydrogenase (NAD+): ACIU1J_16355.
- Indoleglycerol phosphate <=> Indole. Indoleglycerol phosphate <=> Indole + D-Glyceraldehyde 3-phosphate (R02340, EC 4.2.1.20). Catalysed by tryptophan synthase alpha chain: trpA; tryptophan synthase beta chain: trpB.
- Indole => L-Tryptophan. L-Serine + Indole <=> L-Tryptophan + H2O (R00674, EC 4.2.1.20). Catalysed by tryptophan synthase alpha chain: trpA; tryptophan synthase beta chain: trpB.
- Quinate <=> 3-Dehydroquinate. Quinate + NAD+ <=> 3-Dehydroquinate + NADH + H+ (R01872, EC 1.1.1.24). Catalysed by quinate/shikimate dehydrogenase (NAD+): ACIU1J_16355.

This pathway is Phenylalanine, tyrosine and tryptophan biosynthesis - Azospirillum doebereinerae.
KEGG pathway adj00400
Class: Metabolism > Amino acid metabolism

Modules complete in this genome
- Shikimate pathway, phosphoenolpyruvate + erythrose-4P => chorismate (M00022)
- Tryptophan biosynthesis, chorismate => tryptophan (M00023)
- Phenylalanine biosynthesis, chorismate => phenylpyruvate => phenylalanine (M00024)
- Tyrosine biosynthesis, chorismate => arogenate => tyrosine (M00040)
